MLX: predicted functional interactions
Reactome functional interaction network. Organism: Homo sapiens.

- MLX has a predicted functional interaction (classifier score) with BACH1 (0.91), BACH2 (0.91), EWSR1 (0.91), MGA (0.91), MLXIP (0.97), MNT (0.91), MXD1 (0.91), MXD4 (0.91), SAP30BP (0.93), ZBTB32 (0.91), ZNF620 (0.91).